Organism: Rattus norvegicus (translated from human by orthology)
Evidence: text mining, prediction, high-throughput screens or automatic expansion of pathway diagrams; not curated as such by hand

Text-mined or predicted regulation:
- A6J4J4 acts on [this gene product] [NetworKIN; PMID 17570479]
- Csnk1e acts on [this gene product] [NetworKIN; PMID 17570479]
- Prkcb (Protein kinase C beta type) acts on [this gene product] [NetworKIN; PMID 17570479]
- [this gene product] induces transcription of [this gene product] [ExTRI; PMID 11115605, 15755876, 7969113, 9268307]
- Tp53 (Cellular tumor antigen p53) induces transcription of [this gene product] [ExTRI; PMID 12808109, 22701761]
- Atf3 (Cyclic AMP-dependent transcription factor ATF-3) induces transcription of [this gene product] [ExTRI; PMID 24554706]
- F7EYG9 induces transcription of [this gene product] [ExTRI; PMID 22198284]
- Rel induces transcription of [this gene product] [ExTRI; PMID 9268307]
- Transcription factors without a cited paper, each regulates transcription of [this gene product]: A0A8I5ZMQ8 [ENCODE-proximal, HOCOMOCO, JASPAR, PAZAR, DoRothEA confidence C]; A6K2T4, A6KCI3, Elf5, Klf5 [ReMap, DoRothEA confidence D]; A6KIC0, Tgif2 [ARACNe-GTEx, ReMap, DoRothEA confidence C]; Egr1 [PAZAR, ReMap, DoRothEA confidence B]; Ets1, Fos, Foxp1, Hnf4a, Prdm14, Tfap2c [PAZAR, DoRothEA confidence D]

Target: Nfkb2
Identifier: A0A8I6G6F3